Tetrahydrofolate biosynthesis in Kocuria tytonis

Class: Cofactor biosynthesis. Proteins placed by automatic annotation (unreviewed entries).

Sub-pathway: 2-amino-4-hydroxy-6-hydroxymethyl-7,8-dihydropteridine diphosphate from 7,8-dihydroneopterin triphosphate
Step 3 of 4: dihydroneopterin aldolase (EC 4.1.2.25). Genes: folB (C1C97_010630, A0A495A2I6)
  7,8-dihydroneopterin = 6-hydroxymethyl-7,8-dihydropterin + glycolaldehyde [RHEA:10540]
Step 4 of 4: 2-amino-4-hydroxy-6-hydroxymethyldihydropteridine diphosphokinase (EC 2.7.6.3). Genes: folK (C1C97_010625, A0A495A2K5)
  6-hydroxymethyl-7,8-dihydropterin + ATP = (7,8-dihydropterin-6-yl)methyl diphosphate + AMP + H(+) [RHEA:11412]

Sub-pathway: 7,8-dihydrofolate from 2-amino-4-hydroxy-6-hydroxymethyl-7,8-dihydropteridine diphosphate and 4-aminobenzoate
Step 1 of 2: dihydropteroate synthase (EC 2.5.1.15). Genes: folP (C1C97_010635, A0A495A2K9)
  (7,8-dihydropterin-6-yl)methyl diphosphate + 4-aminobenzoate = 7,8-dihydropteroate + diphosphate [RHEA:19949]

Not placed at a step:
Other members. Genes: C1C97_005075 (A0A495AB08)
